FMN biosynthesis in Lutibacter maritimus

Class: Cofactor biosynthesis. Proteins placed by automatic annotation (unreviewed entries).

Sub-pathway: FMN from riboflavin (ATP route)
Step 1 of 1: riboflavin kinase (EC 2.7.1.26); FAD synthase (EC 2.7.7.2). Genes: SAMN04488006_0922 (A0A1I6PD46)
  riboflavin + ATP = FMN + ADP + H(+) [RHEA:14357]
  FMN + ATP + H(+) = FAD + diphosphate [RHEA:17237]
